Lactobacillus kefiri strain KR (Tjmoutinho/Lactobacillus): Geraniol degradation
Organism: Lentilactobacillus kefiri
4 reactions and 3 genes.
The model file names no subsystems; reactions are grouped by the subsystem or pathway that their identifiers have in BiGG, VMH, KEGG or MetaCyc, so a group may be only a fragment of its pathway.

reaction | equation | compartment | EC | gene rule | PMID
rxn07875_c: rxn07875 | H2O + NAD + Geranial ⇌ NADH + 2 H+ + Geranic acid | cytosol | 1.2.1.-, 1.2.1.86 | 33962_._3_._peg_._1122 | -
rxn07876_c: rxn07876 | H2O + NAD + (R)-(+)-Citronellal ⇌ NADH + 2 H+ + Citronellate | cytosol | 1.2.1.- | 33962_._3_._peg_._1122 | -
rxn07885_c: rxn07885 | H2O + NAD + (S)-(-)-Citronellal ⇌ NADH + 2 H+ + Citronellate | cytosol | 1.2.1.- | 33962_._3_._peg_._1122 | -
rxn07883_c: 3-hydroxy-5-methylhex-4-enoyl-CoA:NAD+ oxidoreductase | NAD + 3-Hydroxy-5-methylhex-4-enoyl-CoA ⇌ NADH + H+ + 5-Methyl-3-oxo-4-hexenoyl-CoA | cytosol | 1.1.1.35 | 33962_._3_._peg_._2065 or 33962_._3_._peg_._2386 | -

Genes: 33962_._3_._peg_._1122, 33962_._3_._peg_._2065, 33962_._3_._peg_._2386